Organism: Desulfobulbus propionicus DSM 2032. Proteins placed by automatic annotation (unreviewed entries).

Member: dTDP-4-dehydrorhamnose 3,5-epimerase (EC 5.1.3.13). Genes: Despr_0552 (A0A7U3YJU6)
  dTDP-4-dehydro-6-deoxy-alpha-D-glucose = dTDP-4-dehydro-beta-L-rhamnose [RHEA:16969]
Member: dTDP-4-dehydrorhamnose reductase (EC 1.1.1.133). Genes: Despr_0554 (A0A7U3YJV1)
  dTDP-beta-L-rhamnose + NADP(+) = dTDP-4-dehydro-beta-L-rhamnose + NADPH + H(+) [RHEA:21796]

Pathway: dTDP-L-rhamnose biosynthesis (carbohydrate biosynthesis) in Desulfobulbus propionicus DSM 2032.
